# Thiamine metabolism - Myxococcus landrumensis
KEGG pathway mlan00730
Organism: Myxococcus landrumensis (Prokaryotes > Bacteria > Myxococcota > Myxococcus)
Projected from a reference pathway through KEGG orthologs, so not all of it need apply to this organism.
Only part of this genome's gene assignments is listed here.
Class: Metabolism > Metabolism of cofactors and vitamins

[Reactions]
* 1-Deoxy-D-xylulose 5-phosphate + Iminoglycine + Thiocarboxy-[sulfur-carrier protein] => 2-[(2R,5Z)-2-Carboxy-4-methylthiazol-5(2H)-ylidene]ethyl phosphate. 1-Deoxy-D-xylulose 5-phosphate + Iminoglycine + Thiocarboxy-[sulfur-carrier protein] <=> 2-[(2R,5Z)-2-Carboxy-4-methylthiazol-5(2H)-ylidene]ethyl phosphate + Sulfur-carrier protein + 2 H2O (R10247, EC 2.8.1.10). Catalysed by thiazole synthase: JY572_03350.
* Aminoimidazole ribotide => 4-Amino-2-methyl-5-(phosphooxymethyl)pyrimidine. Aminoimidazole ribotide + S-Adenosyl-L-methionine <=> 4-Amino-2-methyl-5-(phosphooxymethyl)pyrimidine + 5'-Deoxyadenosine + L-Methionine + Formate + CO (R03472, EC 4.1.99.17). Catalysed by phosphomethylpyrimidine synthase: thiC (JY572_08050).
* Thiamin monophosphate => Thiamin diphosphate. ATP + Thiamin monophosphate <=> ADP + Thiamin diphosphate (R00617, EC 2.7.4.16). Catalysed by thiamine-monophosphate kinase: thiL (JY572_30820).
* Thiamin monophosphate => Thiamine. Thiamin monophosphate + H2O <=> Thiamine + Orthophosphate (R02135, EC 3.1.3.100). Catalysed by ribosome biogenesis GTPase / thiamine phosphate phosphatase: rsgA (JY572_13265).
* Thiamin diphosphate => Thiamin monophosphate. Thiamin diphosphate + H2O <=> Thiamin monophosphate + Orthophosphate (R00615, EC 3.6.1.-). Catalysed by ribosome biogenesis GTPase / thiamine phosphate phosphatase: rsgA.
* D-Glyceraldehyde 3-phosphate + Pyruvate => 1-Deoxy-D-xylulose 5-phosphate. Pyruvate + D-Glyceraldehyde 3-phosphate <=> 1-Deoxy-D-xylulose 5-phosphate + CO2 (R05636, EC 2.2.1.7). Catalysed by 1-deoxy-D-xylulose-5-phosphate synthase: JY572_01160.
* [Enzyme]-cysteine + L-Cysteine => [Enzyme]-S-sulfanylcysteine. [Enzyme]-cysteine + L-Cysteine <=> [Enzyme]-S-sulfanylcysteine + L-Alanine (R07460, EC 2.8.1.7). Catalysed by cysteine desulfurase: JY572_09435, JY572_26180, JY572_39810.
